Adenosylcobalamin biosynthesis in Anaerobacillus isosaccharinicus

Class: Cofactor biosynthesis. Proteins placed by automatic annotation (unreviewed entries).

Sub-pathway: adenosylcobalamin from cob(II)yrinate a,c-diamide
Step 2 of 7: corrinoid adenosyltransferase (EC 2.5.1.17). Genes: AWH56_025200 (A0A1S2M3S5)
  2 cob(II)alamin + reduced [electron-transfer flavoprotein] + 2 ATP = 2 adenosylcob(III)alamin + 2 triphosphate + oxidized [electron-transfer flavoprotein] + 3 H(+) [RHEA:28671]
  2 cob(II)yrinate a,c diamide + reduced [electron-transfer flavoprotein] + 2 ATP = 2 adenosylcob(III)yrinate a,c-diamide + 2 triphosphate + oxidized [electron-transfer flavoprotein] + 3 H(+) [RHEA:11528]
Step 5 of 7: adenosylcobinamide-phosphate guanylyltransferase (EC 2.7.7.62); adenosylcobinamide kinase (EC 2.7.1.156). Genes: AWH56_025225 (A0A1S2M424)
  adenosylcob(III)inamide phosphate + GTP + H(+) = adenosylcob(III)inamide-GDP + diphosphate [RHEA:22712]
  adenosylcob(III)inamide + GTP = adenosylcob(III)inamide phosphate + GDP + H(+) [RHEA:15765]
  adenosylcob(III)inamide + ATP = adenosylcob(III)inamide phosphate + ADP + H(+) [RHEA:15769]
Step 7 of 7: adenosylcobinamide-GDP ribazoletransferase (EC 2.7.8.26). Genes: cobS (AWH56_025215, A0A1S2M3T1)
  alpha-ribazole 5'-phosphate + adenosylcob(III)inamide-GDP = adenosylcob(III)alamin 5'-phosphate + GMP + H(+) [RHEA:23560]
  alpha-ribazole + adenosylcob(III)inamide-GDP = adenosylcob(III)alamin + GMP + H(+) [RHEA:16049]

Not placed at a step:
Member: threonine-phosphate decarboxylase (EC 4.1.1.81). Genes: cobD (AWH56_025230, A0A1S2M6S2)
  O-phospho-L-threonine + H(+) = (R)-1-aminopropan-2-yl phosphate + CO2 [RHEA:11492]
Other members. Genes: AWH56_025205 (A0A1S2M4D7), cobQ (AWH56_025220, A0A7S7RE66), cbiB (AWH56_025235, A0A7S7REC2)
